CTP biosynthesis via salvage pathway in Fregetta grallaria

Class: Pyrimidine metabolism. Proteins placed by automatic annotation (unreviewed entries).

Sub-pathway: CTP from cytidine
Step 1 of 3: uridine/cytidine kinase (EC 2.7.1.48). Genes: Uckl1 (FREGRA_R10994, A0A7L3ZAR3)
  uridine + ATP = UMP + ADP + H(+) [RHEA:16825]
  cytidine + ATP = CMP + ADP + H(+) [RHEA:24674]
Step 1 of 3: uridine/cytidine kinase (EC 2.7.1.48). Genes: Uck1 (FREGRA_R03318, A0A7L3YGP7), Uck2 (FREGRA_R07178, A0A7L3ZBW7)
  cytidine + ATP = CMP + ADP + H(+) [RHEA:24674]
  uridine + ATP = UMP + ADP + H(+) [RHEA:16825]
